# Protein modification > phosphorylation > TKL protein kinase superfamily > LRR-XIII protein kinase families > protein kinase (LRR-XIIIa)

Organism: Quercus lobata
Source: MapMan bin assignment (PLAZA 5.0)

Genes assigned to this bin (2):
- QL12p002151
- LOC115965937 (Leucine-rich repeat protein kinase family protein)

Identifier: 18.4.1.13.1
Parent bin: Protein modification > phosphorylation > TKL protein kinase superfamily > LRR-XIII protein kinase families
